Pathway: Carbapenem biosynthesis - Lactococcus petauri
KEGG pathway lpet00332
Organism: Lactococcus petauri (Prokaryotes > Bacteria > Bacilli > Lactococcus)
Genes are placed on KEGG's reference pathway by orthology. The organism may not use every step.
Only part of this genome's gene assignments is listed here.
Class: Metabolism > Biosynthesis of other secondary metabolites

Reactions:
L-Glutamate => L-Glutamyl 5-phosphate. ATP + L-Glutamate <=> ADP + L-Glutamyl 5-phosphate (R00239, EC 2.7.2.11). Catalysed by glutamate 5-kinase: proB (lgb_01023).
L-Glutamyl 5-phosphate => L-Glutamate 5-semialdehyde. L-Glutamate 5-semialdehyde + Orthophosphate + NADP+ <=> L-Glutamyl 5-phosphate + NADPH + H+ (R03313, EC 1.2.1.41). Catalysed by glutamate-5-semialdehyde dehydrogenase: proA (lgb_01024).
